AMP biosynthesis via de novo pathway in Pan troglodytes

Class: Purine metabolism. Proteins placed by automatic annotation (unreviewed entries).

Sub-pathway: AMP from IMP
Step 1 of 2: adenylosuccinate synthase (EC 6.3.4.4). Genes: ADSS2 (H2Q1F7), ADSS1 (H2Q900), ADSS (K7B9C2), ENSPTRG00000044720.1 (A0A2I3T6M7)
  IMP + L-aspartate + GTP = N(6)-(1,2-dicarboxyethyl)-AMP + GDP + phosphate + 2 H(+) [RHEA:15753]
Step 2 of 2: adenylosuccinate lyase (EC 4.3.2.2). Genes: G2HF03, ADSL (K7BSK5)
  N(6)-(1,2-dicarboxyethyl)-AMP = fumarate + AMP [RHEA:16853]
  (2S)-2-[5-amino-1-(5-phospho-beta-D-ribosyl)imidazole-4-carboxamido]succinate = 5-amino-1-(5-phospho-beta-D-ribosyl)imidazole-4-carboxamide + fumarate [RHEA:23920]
Step 2 of 2: adenylosuccinate lyase (EC 4.3.2.2). Genes: ADSL (A0A2I3RD76)
  (2S)-2-[5-amino-1-(5-phospho-beta-D-ribosyl)imidazole-4-carboxamido]succinate = 5-amino-1-(5-phospho-beta-D-ribosyl)imidazole-4-carboxamide + fumarate [RHEA:23920]
  N(6)-(1,2-dicarboxyethyl)-AMP = fumarate + AMP [RHEA:16853]

Not placed at a step:
Other members. Genes: ADSS1 (A0ACM8R5B7), ADSL (A0ACM8R6L0)
